MapMan bin: External stimuli response > light > red/far red light > phytochrome-mediated agravitropism > regulator (GIL1)
Species: Lotus japonicus
Database: MapMan bin assignment (PLAZA 5.0)
Identifier: 26.1.1.8.1
Parent bin: External stimuli response > light > red/far red light > phytochrome-mediated agravitropism

Genes assigned to this bin (1):
- Lj6g0000613
